MapMan bin: Cell cycle organisation > mitosis and meiosis > metaphase to anaphase transition
Species: Setaria viridis
Database: MapMan bin assignment (PLAZA 5.0)
Identifier: 13.3.3
Parent bin: Cell cycle organisation > mitosis and meiosis
Child terms with annotated genes: Cell cycle organisation > mitosis and meiosis > metaphase to anaphase transition > Anaphase-Promoting Complex/Cyclosome (APC/C)-dependent ubiquitination (20)

Cell cycle organisation > mitosis and meiosis > metaphase to anaphase transition > Anaphase-Promoting Complex/Cyclosome (APC/C)-dependent ubiquitination (20):
- LOC117834363 (cell division cycle 20.2, cofactor of APC complex)
- LOC117834642 (protein POLYCHOME)
- LOC117836562 (anaphase-promoting complex subunit 6)
- LOC117840037 (protein FIZZY-RELATED 2)
- LOC117840692 (anaphase-promoting complex subunit 4)
- LOC117840973 (cell division cycle 20.2, cofactor of APC complex)
- LOC117847126 (anaphase-promoting complex subunit 10)
- LOC117847922 (anaphase-promoting complex subunit 1)
- LOC117848282 (anaphase-promoting complex subunit 7)
- LOC117850053 (anaphase-promoting complex subunit 5)
- LOC117851280 (anaphase-promoting complex subunit 10)
- LOC117852149 (cell division cycle protein 27 homolog B)
- LOC117857374 (B-type cell cycle switch protein ccs52B)
- LOC117858384 (ubiquitin-conjugating enzyme E2 20)
- LOC117859722 (uncharacterized LOC117859722)
- LOC117862552 (uncharacterized LOC117862552)
- LOC117863907 (anaphase-promoting complex subunit 2)
- LOC117863971 (cell division cycle 20.2, cofactor of APC complex)
- LOC117865268 (anaphase-promoting complex subunit 8)
- LOC140221314 (anaphase-promoting complex subunit 11)
